L-tryptophan degradation via kynurenine pathway in Sphaerisporangium rubeum

Class: Amino-acid degradation. Proteins placed by automatic annotation (unreviewed entries).

Sub-pathway: L-kynurenine from L-tryptophan
Step 1 of 2: tryptophan 2,3-dioxygenase (EC 1.13.11.11). Genes: kynA (BJ992_002083, A0A7X0M5Y3), kynA (BJ992_003735, A0A7X0M8S1)
  L-tryptophan + O2 = N-formyl-L-kynurenine [RHEA:24536]
